A KEGG organism pathway
Organism: Francisella tularensis subsp. novicida U112 (Prokaryotes > Bacteria > other Gammaproteobacteria > Francisella)
Derived from the reference map by orthology, which does not show that the pathway is active here.

Interactions and regulation (reference wiring, genes placed by orthology):
* Key: -> activation, -| inhibition, => induced expression, =| repressed expression, --- binding, -+- dissociation, ..> indirect effect, -/- lost interaction, ... state change.
* iscS -> FTN_0120 [TST]
* FTN_0548 [tusE] -> trmU (binding/association)

Genes:
* iscS (FTN_1245): cysteine desulfurase [K04487; EC 2.8.1.7]
* FTN_0120: rhodanese-related sulfurtransferase [K01011; EC 2.8.1.1, 2.8.1.2]
* FTN_0548: conserved hypothetical protein [K11179; EC 2.8.1.-]
* trmU (FTN_0108): tRNA(5-methylaminomethyl-2-thiouridylate) methyltransferase [K00566; EC 2.8.1.13]

Name of this pathway: Sulfur relay system - Francisella tularensis subsp. novicida U112
KEGG pathway ftn04122
Class: Genetic Information Processing > Folding, sorting and degradation

Ubiquitin and ubiquitin-like proteins (Ubls) are signalling messengers that control many cellular functions, such as cell proliferation, apoptosis, and DNA repair. It is suggested that Ub-protein modification evolved from prokaryotic sulfurtransfer systems. Molybdenum cofactor (Moco) and thiamin are sulfur-containing cofactors whose biosynthesis includes a key sulfur transfer step that uses unique sulfur carrier proteins, MoaD and ThiS. Ubiquitin, MoaD, and ThiS are all structurally related proteins whose C-termini are activated through adenylation by homologous E1-like enzymes. s2T biosynthesis may share similar chemistry with Moco and thiamin synthesis. In Saccharomyces cerevisiae, Urm1 and Uba4 function as part of a ubl protein conjugation system, though they have sequence homology to bacterial sulfur-transfer enzymes and the ability to function in sulfur transfer.
